MapMan bin: Cell cycle > interphase > G1 phase
Species: Galdieria sulphuraria
Database: MapMan bin assignment (Mercator4 X4, Ensembl Plants 39)
Identifier: 13.2.1
Parent bin: Cell cycle > interphase
Child terms with annotated genes: Cell cycle > interphase > G1 phase > RB key regulator (1); Cell cycle > interphase > G1 phase > E2F transcription factor (1); Cell cycle > interphase > G1 phase > DP transcription factor (3); Cell cycle > interphase > G1 phase > DEL transcription factor (1); Cell cycle > interphase > G1 phase > WEE1 regulator kinase (3)

Cell cycle > interphase > G1 phase > RB key regulator (1):
Gasu_20350

Cell cycle > interphase > G1 phase > E2F transcription factor (1):
- Gasu_53860 (transcription factor E2F)

Cell cycle > interphase > G1 phase > DP transcription factor (3):
Gasu_02560, Gasu_07000, Gasu_42570

Cell cycle > interphase > G1 phase > DEL transcription factor (1):
Gasu_05010

Cell cycle > interphase > G1 phase > WEE1 regulator kinase (3):
- Gasu_03000 (wee1-like protein kinase)
- Gasu_13270 (Wee1-like protein kinase putative tyrosine kinase Wee1)
- Gasu_60290 (wee1-like protein kinase)
